Organism: Rattus norvegicus (translated from human by orthology)
Evidence: text mining, prediction, high-throughput screens or automatic expansion of pathway diagrams; not curated as such by hand

Text-mined or predicted regulation:
- Transcription factors without a cited paper, each regulates transcription of [this gene product]: A0A8I5ZMQ8, Egr1, Ets1, Fos, Foxa1, Foxp1, Gata2, Gata3, Hnf4a, Tal1, Tfap2c, Zfp263 [PAZAR, DoRothEA confidence D]; Atf3, Max, Sin3a [ENCODE-proximal]; Foxj2, Foxk2, Nfe2l1, Tfdp1 [ReMap, DoRothEA confidence D]; Meis2, Tcf7 [HOCOMOCO, ReMap, DoRothEA confidence C]; Nfe2 [ENCODE-proximal, ReMap, DoRothEA confidence D]; Pknox1 [JASPAR, ReMap, DoRothEA confidence C]; Spi1 [JASPAR, PAZAR, DoRothEA confidence C]; Usf2 [ENCODE-proximal, HOCOMOCO, JASPAR, ReMap, DoRothEA confidence C]

Target: Marchf8
Identifier: A0A0U1RS36